Cellular respiration > tricarboxylic acid cycle > aconitase
Helianthus annuus, MapMan bin assignment (PLAZA 5.0)

Identifier: 2.3.2
Parent bin: Cellular respiration > tricarboxylic acid cycle

Genes assigned to this bin (5):
- HanXRQChr05g0134371
- HanXRQChr03g0076471
- HanXRQChr04g0127581
- HanXRQChr03g0069451
- HanXRQChr04g0127591
